Predicted complex COL14A1-COL4A2-COL4A4-COL4A6 and others
Organism: Homo sapiens
Complex Portal accession: CPX-13683

Components:
COL4A2 (Collagen alpha-2(IV) chain, UniProt P08572)
COL4A4 (Collagen alpha-4(IV) chain, UniProt P53420)
FOXA1 (Hepatocyte nuclear factor 3-alpha, UniProt P55317)
PLOD1 (Procollagen-lysine,2-oxoglutarate 5-dioxygenase 1, UniProt Q02809)
COL14A1 (Collagen alpha-1(XIV) chain, UniProt Q05707)
COL4A6 (Collagen alpha-6(IV) chain, UniProt Q14031)

hu.MAP: huMAP3_10144.1
Evidence: machine learning method evidence used in automatic assertion (ECO:0008004)